Aldosterone synthesis and secretion - Lutra lutra (Eurasian river otter)
KEGG pathway llv04925
Organism: Lutra lutra (Eurasian river otter) (Eukaryotes > Animals > Mammals > Carnivora)
Derived from the reference map by orthology, which does not show that the pathway is active here.
Class: Organismal Systems > Endocrine system

Interactions and regulation (reference wiring, genes placed by orthology)
* Key: -> activation, -| inhibition, => induced expression, =| repressed expression, --- binding, -+- dissociation, ..> indirect effect, -/- lost interaction, ... state change.
* AGT -> AGTR1
* AGTR1 -> GNA11/125083151 [GNAQ]
* GNA11/125083151 [GNAQ] -> PLCB2 group (PLCB2, PLCB1, PLCB4, PLCB3)
* PLCB2 group -> D-myo-Inositol 1,4,5-trisphosphate; Diacylglycerol
* PLCB2 group -| KCNK3/KCNK9 (indirect effect)
* D-myo-Inositol 1,4,5-trisphosphate -> ITPR1/ITPR2/ITPR3
* Diacylglycerol -> PRKCA group (PRKCA, PRKCB, PRKCG, PRKCE)
* PRKCA group ..> PRKD2/PRKD1/PRKD3 (phosphorylation)
* PRKD2/PRKD1/PRKD3 -> the complex of ATF1 + CREB1 group (CREB1, ATF2, ATF4, CREB3L1, CREB3L2, CREB3, CREB3L4, CREB3L3, CREB5, ATF6B) (phosphorylation)
* Calcium cation -> CALM3 group (CALM3, CALML6, CALML4, CALM1, CALM2, 125092830 [CALM], 125097532 [CALM], 125099896 [CALM], 125107709 [CALM])
* CALM3 group -> CAMK1G group (CAMK1G, CAMK1D, CAMK1, CAMK2B, CAMK2G, CAMK2D, CAMK2A, CAMK4)
* CAMK1G group -> the complex of ATF1 + CREB1 group (phosphorylation)
* NR4A2 => STAR
* NR4A1 => STAR
* CREB1 group => STAR
* POMC is linked to MC2R (relation type not given)
* MC2R -> 125108177 [GNAS]/125108178 [GNAS]
* 125108177 [GNAS]/125108178 [GNAS] -> ADCY1 group (ADCY1, ADCY2, ADCY3, ADCY4, ADCY5, ADCY6, ADCY7, ADCY8, ADCY9)
* ADCY1 group -> 3',5'-Cyclic AMP
* 3',5'-Cyclic AMP -> PRKACA/PRKACB
* PRKACA/PRKACB -> the complex of ATF1 + CREB1 group (phosphorylation)
* NPPA -> NPR1
* NPR1 -> 3',5'-Cyclic GMP
* 3',5'-Cyclic GMP -> PDE2A

Genes
* 125099255: 3 beta-hydroxysteroid dehydrogenase/Delta 5-->4-isomerase [K00070; EC 1.1.1.145, 5.3.3.1]
* 125105609: cholesterol side-chain cleavage enzyme, mitochondrial-like isoform X1 [K00498; EC 1.14.15.6]
* 125101525: steroid 21-hydroxylase isoform X1 [K00513; EC 1.14.14.16]
* 125085919: sodium/potassium-transporting ATPase subunit alpha-2 isoform X1 [K01539; EC 7.2.2.13]
* 125086256: sodium/potassium-transporting ATPase subunit alpha-4 isoform X1 [K01539; EC 7.2.2.13]
* ATP1A3 (125089713): sodium/potassium-transporting ATPase subunit alpha-3 [K01539; EC 7.2.2.13]
* ATP1A1 (125097511): sodium/potassium-transporting ATPase subunit alpha-1 [K01539; EC 7.2.2.13]
* ATP1B1 (125085446): sodium/potassium-transporting ATPase subunit beta-1 [K01540]
* ATP1B2 (125087038): sodium/potassium-transporting ATPase subunit beta-2 [K01540]
* ATP1B4 (125092004): protein ATP1B4 isoform X1 [K01540]
* ATP1B3 (125098204): sodium/potassium-transporting ATPase subunit beta-3-like [K01540]
* CALM3 (125089454): calmodulin-1 [K02183]
* 125092830: calmodulin-1 [K02183]
* CALML6 (125097034): calmodulin-like protein 6 [K02183]
* 125097532: calmodulin-1-like [K02183]
* 125099896: calmodulin-1-like [K02183]
* CALML4 (125104272): calmodulin-like protein 4 isoform X1 [K02183]
* CALM1 (125104293): calmodulin-1 [K02183]
* 125107709: calmodulin-like protein 3 [K02183]
* CALM2 (125109105): calmodulin-1 [K02183]
* PRKCA (125087644): protein kinase C alpha type isoform X1 [K02677; EC 2.7.11.13]
* AGTR1 (125098485): type-1 angiotensin II receptor [K04166]
* MC2R (125082654): melanocortin 2 receptor [K04200]
* PRKACA (125083608): cAMP-dependent protein kinase catalytic subunit alpha isoform X1 [K04345; EC 2.7.11.11]
* PRKACB (125097539): cAMP-dependent protein kinase catalytic subunit beta isoform X1 [K04345; EC 2.7.11.11]
* ATF4 (125106338): cyclic AMP-dependent transcription factor ATF-4 [K04374]
* ATF2 (125095761): cyclic AMP-dependent transcription factor ATF-2 isoform X1 [K04450]
* NR4A1 (125107277): nuclear receptor subfamily 4 group A member 1 [K04465]
* CAMK2B (125080735): calcium/calmodulin-dependent protein kinase type II subunit beta isoform X1 [K04515; EC 2.7.11.17]
* CAMK2G (125084354): calcium/calmodulin-dependent protein kinase type II subunit gamma isoform X1 [K04515; EC 2.7.11.17]
* CAMK2D (125093303): calcium/calmodulin-dependent protein kinase type II subunit delta isoform X1 [K04515; EC 2.7.11.17]
* CAMK2A (125100120): calcium/calmodulin-dependent protein kinase type II subunit alpha isoform X1 [K04515; EC 2.7.11.17]
* 125108177: LOW QUALITY PROTEIN: guanine nucleotide-binding protein G(s) subunit alpha isoforms XLas-like [K04632]
* 125108178: neuroendocrine secretory protein 55 [K04632]
* 125083151: guanine nucleotide-binding protein G(q) subunit alpha [K04634]
* GNA11 (125087086): guanine nucleotide-binding protein subunit alpha-11 [K04635]
* CACNA1C (125107204): voltage-dependent calcium channel L type alpha-1C [K04850]
* CACNA1D (125078710): voltage-dependent calcium channel L type alpha-1D [K04851]
* CACNA1F (125091668): voltage-dependent calcium channel L type alpha-1F [K04853]
* CACNA1G (125087666): voltage-dependent calcium channel T type alpha-1G [K04854]
* CACNA1H (125090211): voltage-dependent calcium channel T type alpha-1H [K04855]
* CACNA1I (125107501): voltage-dependent calcium channel T type alpha-1I [K04856]
* CACNA1S (125086002): voltage-dependent calcium channel L type alpha-1S [K04857]
* KCNK3 (125109632): potassium channel subfamily K member 3 [K04914]
* KCNK9 (125096726): potassium channel subfamily K member 9 [K04919]
* ITPR1 (125109360): inositol 1,4,5-trisphosphate receptor type 1 isoform X1 [K04958]
* ITPR2 (125107116): inositol 1,4,5-triphosphate receptor type 2 [K04959]
* ITPR3 (125103123): inositol 1,4,5-trisphosphate receptor type 3 isoform X1 [K04960]
* KCNJ5 (125079942): potassium inwardly-rectifying channel subfamily J member 5 [K04999]
* POMC (125109273): proopiomelanocortin [K05228]
* ATP2B4 (125085473): plasma membrane calcium-transporting ATPase 4 isoform X1 [K05850; EC 7.2.2.10]
* ATP2B3 (125092065): plasma membrane calcium-transporting ATPase 3 isoform X1 [K05850; EC 7.2.2.10]
* ATP2B1 (125106548): plasma membrane calcium-transporting ATPase 1 isoform X1 [K05850; EC 7.2.2.10]
* ATP2B2 (125108617): plasma membrane calcium-transporting ATPase 2 isoform X1 [K05850; EC 7.2.2.10]
* PLCB2 (125105190): 1-phosphatidylinositol 4,5-bisphosphate phosphodiesterase beta-2 isoform X1 [K05858; EC 3.1.4.11]
* PLCB1 (125108695): LOW QUALITY PROTEIN: 1-phosphatidylinositol 4,5-bisphosphate phosphodiesterase beta-1-like [K05858; EC 3.1.4.11]
* PLCB4 (125108926): 1-phosphatidylinositol 4,5-bisphosphate phosphodiesterase beta-4 isoform X1 [K05858; EC 3.1.4.11]
* PLCB3 (125110237): 1-phosphatidylinositol 4,5-bisphosphate phosphodiesterase beta-3 [K05858; EC 3.1.4.11]
* CAMK4 (125099686): calcium/calmodulin-dependent protein kinase type IV isoform X1 [K05869; EC 2.7.11.17]
* CREB1 (125095039): cyclic AMP-responsive element-binding protein 1 isoform X1 [K05870]
* PRKD2 (125089223): serine/threonine-protein kinase D2 isoform X1 [K06070; EC 2.7.11.13]
* PRKD1 (125104595): serine/threonine-protein kinase D1 isoform X1 [K06070; EC 2.7.11.13]
* PRKD3 (125109683): serine/threonine-protein kinase D3 [K06070; EC 2.7.11.13]
* LIPE (125088629): hormone-sensitive lipase isoform X1 [K07188; EC 3.1.1.79]
* ADCY1 (125081029): adenylate cyclase type 1 isoform X1 [K08041; EC 4.6.1.1]
* ADCY2 (125099871): adenylate cyclase type 2 [K08042; EC 4.6.1.1]
* ADCY3 (125108687): adenylate cyclase type 3 isoform X1 [K08043; EC 4.6.1.1]
* ADCY4 (125104720): adenylate cyclase type 4 isoform X1 [K08044; EC 4.6.1.1]
* ADCY5 (125103305): adenylate cyclase type 5 [K08045; EC 4.6.1.1]
* ADCY6 (125106490): adenylate cyclase type 6 [K08046; EC 4.6.1.1]
* ADCY7 (125088705): adenylate cyclase type 7 isoform X1 [K08047; EC 4.6.1.1]
* ADCY8 (125098951): adenylate cyclase type 8 isoform X1 [K08048; EC 4.6.1.1]
* ADCY9 (125091072): adenylate cyclase type 9 [K08049; EC 4.6.1.1]
* NR4A2 (125095472): nuclear receptor subfamily 4 group A member 2 isoform X1 [K08558]
* CAMK1G (125086327): calcium/calmodulin-dependent protein kinase type 1G [K08794; EC 2.7.11.17]
* CAMK1D (125106662): calcium/calmodulin-dependent protein kinase type 1D isoform X1 [K08794; EC 2.7.11.17]
* CAMK1 (125109092): calcium/calmodulin-dependent protein kinase type 1 [K08794; EC 2.7.11.17]
* CREB5 (125080867): cyclic AMP-responsive element-binding protein 5 isoform X1 [K09047]
* CREB3L1 (125079521): cyclic AMP-responsive element-binding protein 3-like protein 1 isoform X1 [K09048]
* CREB3L2 (125080714): cyclic AMP-responsive element-binding protein 3-like protein 2 [K09048]
* CREB3 (125083953): cyclic AMP-responsive element-binding protein 3-like [K09048]
* CREB3L4 (125085653): cyclic AMP-responsive element-binding protein 3-like protein 4 [K09048]
* CREB3L3 (125086626): cyclic AMP-responsive element-binding protein 3-like protein 3 isoform X1 [K09048]
* ATF6B (125101524): cyclic AMP-dependent transcription factor ATF-6 beta isoform X1 [K09049]
* ATF1 (125106664): cyclic AMP-dependent transcription factor ATF-1 isoform X1 [K09053]
* AGT (125085161): angiotensinogen [K09821]
* NPR1 (125085832): atrial natriuretic peptide receptor 1 isoform X1 [K12323; EC 4.6.1.2]
* NPPA (125098242): natriuretic peptide A [K12334]
* LDLR (125084611): low-density lipoprotein receptor [K12473]
* DAGLA (125078517): diacylglycerol lipase-alpha [K13806; EC 3.1.1.116]
* DAGLB (125090898): diacylglycerol lipase-beta isoform X1 [K13806; EC 3.1.1.116]
* SCARB1 (125081851): scavenger receptor class B member 1 isoform X1 [K13885]
* ORAI1 (125081909): calcium release-activated calcium channel protein 1 [K16056]
* STAR (125092751): steroidogenic acute regulatory protein, mitochondrial [K16931]
* PRKCE (125109503): protein kinase C epsilon type isoform X1 [K18050; EC 2.7.11.13]
* PDE2A (125078353): cGMP-dependent 3',5'-cyclic phosphodiesterase isoform X1 [K18283; EC 3.1.4.17]
* PRKCB (125090366): protein kinase C beta type [K19662; EC 2.7.11.13]
* PRKCG (125089171): protein kinase C gamma type [K19663; EC 2.7.11.13]
